Organism: Sylvietta virens. Proteins placed by automatic annotation (unreviewed entries).

Member: deoxyhypusine monooxygenase (EC 1.14.99.29). Genes: Dohh (SYLVIR_R08214, A0A7L0LHL5)
  [eIF5A protein]-deoxyhypusine + AH2 + O2 = [eIF5A protein]-hypusine + A + H2O [RHEA:14101]

Pathway: eIF5A hypusination (protein modification) in Sylvietta virens.
